Listeria innocua Lin_NWU_CNKT
=============================

Carbohydrate-active enzymes of this genome, by CAZy family (locus or protein name [GenBank protein]).
Taxonomy ID: 1642
Lineage: cellular organisms; Bacteria; Bacillati; Bacillota; Bacilli; Caryophanales; Listeriaceae; Listeria
Glycoside Hydrolases (GH) in 58 proteins; GlycosylTransferases (GT) in 23 proteins; Carbohydrate Esterases (CE) in 4 proteins; Auxiliary Activitys (AA) in 1 proteins; Carbohydrate-Binding Modules (CBM) in 14 proteins

GH1
  Q5Z34_03530 [XFE29167.1]
  Q5Z34_06830 [XFE29792.1]
  Q5Z34_07315 [XFE29887.1]
  Q5Z34_00485 [XFE28591.1]
  Q5Z34_00730 [XFE28636.1]
  Q5Z34_00380 [XFE28571.1]
  Q5Z34_01860 [XFE28853.1]
  Q5Z34_00180 [XFE28532.1]
  Q5Z34_00225 [XFE28540.1]
GH3
  Q5Z34_13535 [XFE27812.1]
GH4
  Q5Z34_01575 [XFE28797.1]
  Q5Z34_13205 [XFE27754.1]
  Q5Z34_01645 [XFE28810.1]
GH13
  Q5Z34_00155 (GtfA) [XFE28527.1]
  Q5Z34_03225 [XFE29113.1]
  Q5Z34_05110 (TreC) [XFE29463.1]
  Q5Z34_06035 [XFE29645.1]
  Q5Z34_00150 [XFE28526.1]
  Q5Z34_06970 [XFE29819.1]
GH18
  Q5Z34_08145 (ChiA) [XFE30044.1]
GH18+CBM5
  Q5Z34_06395 (ChiB) [XFE30125.1]
GH23
  Q5Z34_02565 [XFE28985.1]
  Q5Z34_16090 (fragment) [XFE28240.1]
GH28
  Q5Z34_16355 (fragment) [XFE28269.1]
GH31
  Q5Z34_06045 [XFE29647.1]
  Q5Z34_06040 [XFE29646.1]
GH31+CBM35
  Q5Z34_11635 [XFE27459.1]
GH31+CBM35+CBM35+CBM61
  Q5Z34_11640 [XFE27460.1]
GH35
  Q5Z34_17950 (fragment) [XFE28461.1]
GH36
  Q5Z34_14955 (fragment) [XFE28082.1]
  Q5Z34_15245 (fragment) [XFE28124.1]
  Q5Z34_17040 (fragment) [XFE28350.1]
GH38
  Q5Z34_16270 (fragment) [XFE28258.1]
  Q5Z34_15570 (fragment) [XFE28169.1]
  Q5Z34_08815 [XFE26938.1]
  Q5Z34_00930 (MngB) [XFE28675.1]
  Q5Z34_08810 [XFE26937.1]
  Q5Z34_01055 [XFE28698.1]
GH65
  Q5Z34_09340 [XFE27038.1]
  Q5Z34_07005 [XFE29826.1]
GH73
  Q5Z34_14690 [XFE28031.1]
  Q5Z34_14055 [XFE27911.1]
  Q5Z34_04900 [XFE30118.1]
  Q5Z34_12395 [XFE27598.1]
  Q5Z34_04275 [XFE29309.1]
  Q5Z34_04895 [XFE30117.1]
  Q5Z34_15655 [XFE28181.1]
GH73+CBM50+CBM50+CBM50+CBM50
  Q5Z34_07720 [XFE29965.1]
GH76
  Q5Z34_02780 [XFE29028.1]
GH88
  Q5Z34_16680 (fragment) [XFE28308.1]
GH94
  Q5Z34_13530 [XFE27811.1]
GH125
  Q5Z34_08805 [XFE26936.1]
  Q5Z34_02760 [XFE29024.1]
GH126
  Q5Z34_08300 [XFE30073.1]
GH130
  Q5Z34_03235 [XFE29115.1]
GH170
  Q5Z34_13480 [XFE27801.1]
GHnc
  Q5Z34_07065 [XFE29838.1]
GT2
  Q5Z34_02420 [XFE28957.1]
  Q5Z34_17885 (fragment) [XFE28453.1]
  Q5Z34_04320 [XFE29317.1]
  Q5Z34_16050 (fragment) [XFE28232.1]
  Q5Z34_04295 [XFE29312.1]
  Q5Z34_11105 [XFE27360.1]
  Q5Z34_04285 [XFE30112.1]
  Q5Z34_03605 [XFE29182.1]
  Q5Z34_01610 [XFE28804.1]
GT4
  Q5Z34_11085 [XFE27356.1]
  Q5Z34_11080 [XFE27355.1]
GT26
  Q5Z34_11260 [XFE27389.1]
GT28
  Q5Z34_08905 (MurG) [XFE26956.1]
GT51
  Q5Z34_12525 [XFE27624.1]
  Q5Z34_17960 (fragment) [XFE28463.1]
  Q5Z34_08195 [XFE30053.1]
GT108
  Q5Z34_03230 [XFE29114.1]
GT119
  Q5Z34_11725 (RodA) [XFE27476.1]
  Q5Z34_11730 (RodA) [XFE27477.1]
  Q5Z34_07735 [XFE29968.1]
  Q5Z34_04250 [XFE29304.1]
  Q5Z34_07740 [XFE29969.1]
  Q5Z34_01015 [XFE28690.1]
CE4
  Q5Z34_00990 [XFE28685.1]
CE9
  Q5Z34_03725 (NagA) [XFE29204.1]
  Q5Z34_09275 (NagA) [XFE27026.1]
  Q5Z34_16330 (fragment) [XFE28265.1]
AA10+CBM5+CBM5
  Q5Z34_11525 [XFE27439.1]
CBM16+CBMnc
  Q5Z34_01075 [XFE28702.1]
CBM34+GH13
  Q5Z34_09365 [XFE27043.1]
CBM50
  Q5Z34_03325 [XFE29132.1]
  Q5Z34_17370 (fragment) [XFE28391.1]
  Q5Z34_08440 [XFE26866.1]
CBM50+CBM50
  Q5Z34_01900 [XFE28860.1]
  Q5Z34_11255 [XFE27388.1]